Propanoyl-CoA degradation in Novosphingobium pentaromativorans US6-1

Class: Metabolic intermediate metabolism. Proteins placed by automatic annotation (unreviewed entries).

Sub-pathway: succinyl-CoA from propanoyl-CoA
Step 1 of 3: propionyl-CoA carboxylase (EC 6.4.1.3). Genes: NSU_3955 (G6EHY4)
  propanoyl-CoA + hydrogencarbonate + ATP = (S)-methylmalonyl-CoA + ADP + phosphate + H(+) [RHEA:23720]
